Pathway: Fatty acid degradation - Infirmifilum uzonense
KEGG pathway thf00071
Organism: Infirmifilum uzonense (Prokaryotes > Archaea > Thermoproteota > Infirmifilum)
Projected from a reference pathway through KEGG orthologs, so not all of it need apply to this organism.
Class: Metabolism > Lipid metabolism

Reactions:
* 3-Oxohexanoyl-CoA <=> Butanoyl-CoA + Acetyl-CoA. Acetyl-CoA + Butanoyl-CoA <=> CoA + 3-Oxohexanoyl-CoA (R01177, EC 2.3.1.9). Catalysed by acetyl-CoA C-acetyltransferase: MA03_05710.
* Acetoacetyl-CoA <=> Acetyl-CoA. 2 Acetyl-CoA <=> CoA + Acetoacetyl-CoA (R00238, EC 2.3.1.9). Catalysed by acetyl-CoA C-acetyltransferase: MA03_05710.
